Path2Models BMID000000141104: Diterpenoid biosynthesis
Organism: Sorghum bicolor
21 reactions and 14 genes.
The model assigns no subsystems; reactions are grouped by the KEGG pathway of their KEGG reaction, so a group may be only a fragment of its pathway. Arrows are two-way because the pipeline did not curate directions.

1. ent-Copalyl-diphosphate lyase (MNXR56974_i), EC 5.5.1.13
   Geranylgeranyl diphosphate <=> ent-copalyl diphosphate  (intracellular)
   Genes: SORBI_01g021990

2. ent-Copalyl-diphosphate diphosphate-lyase (MNXR8013_i), EC 4.2.3.19
   diphosphate(3-) + ent-kaurene <=> ent-copalyl diphosphate  (intracellular)
   Genes: SORBI_06g028220

3. 9alpha-Copalyl-diphosphate lyase (decyclizing) (MNXR58570_i), EC 5.5.1.14
   Geranylgeranyl diphosphate <=> 5alpha,9beta,10alpha-labda-8(20),13-dien-15-yl diphosphate(3-)  (intracellular)
   Genes: SORBI_05g022290

4. (gibberellin-1),2-oxoglutarate:oxygen oxidoreductase (2beta-hydroxylating) (MNXR59539_i), EC 1.14.11.-, 1.14.11.13
   CO(2) + succinate(2-) + GA29 <=> gibberellin A20(1-) + 2-oxoglutarate + dioxygen  (intracellular)
   Genes: SORBI_03g002150 or SORBI_03g013450 or SORBI_03g035000 or SORBI_09g004520 or SORBI_09g025470 or SORBI_09g028360

5. (gibberellin-44),2-oxoglutarate:oxygen oxidoreductase (MNXR15444_i), EC 1.14.11.12
   CO(2) + gibberellin A20(1-) <=> gibberellin A19(2-)  (intracellular)
   Genes: SORBI_01g000580

6. (Gibberellin-44),2-oxoglutarate:oxygen oxidoreductase (MNXR59538_i), EC 1.14.11.12
   CO(2) + H2O + gibberellin A19(2-) + succinate(2-) <=> 2-oxoglutarate + GA44 (open lactone form) + dioxygen  (intracellular)
   Genes: SORBI_01g000580

7. (gibberellin-44),2-oxoglutarate:oxygen oxidoreductase (MNXR59781_i), EC 1.14.11.-, 1.14.11.12
   CO(2) + succinate(2-) + GA44 (open lactone form) <=> 2-oxoglutarate + GA53 + dioxygen  (intracellular)
   Genes: SORBI_01g000580

8. (gibberellin-44),2-oxoglutarate:oxygen oxidoreductase (MNXR60074_i), EC 1.14.11.-, 1.14.11.12
   CO(2) + H2O + succinate(2-) + GA24 <=> 2-oxoglutarate + GA15 (open lactone form) + dioxygen  (intracellular)
   Genes: SORBI_01g000580

9. (gibberellin-44),2-oxoglutarate:oxygen oxidoreductase (MNXR60073_i), EC 1.14.11.12
   CO(2) + succinate(2-) + GA15 (open lactone form) <=> 2-oxoglutarate + gibberellin A12(2-) + dioxygen  (intracellular)
   Genes: SORBI_01g000580

10. ent-Kaur-16-en-19-oate,NADPH:oxygen oxidoreductase (hydroxylating) (MNXR7600_i), EC 1.14.13.79
   H2O + gibberellin A12(2-) + NADP(+) <=> gibberellin A12 aldehyde(1-) + dioxygen + NADPH  (intracellular)
   Genes: SORBI_10g000920

11. ent-Kaur-16-en-19-oate,NADPH:oxygen oxidoreductase (hydroxylating) (MNXR7599_i), EC 1.14.13.79
   H(+) + ent-7alpha-hydroxykaur-16-en-19-oate + dioxygen + NADPH <=> gibberellin A12 aldehyde(1-) + 2 H2O + NADP(+)  (intracellular)
   Genes: SORBI_10g000920

12. ent-kaur-16-ene,NADPH:oxygen oxidoreductase (hydroxylating) (MNXR7586_i), EC 1.14.13.78
   H2O + ent-kaur-16-en-19-ol + NADP(+) <=> H(+) + ent-kaurene + dioxygen + NADPH  (intracellular)
   Genes: SORBI_10g022520

13. ent-Kaur-16-ene,NADPH:oxygen oxidoreductase (hydroxylating) (MNXR7587_i), EC 1.14.13.78
   2 H2O + ent-kaur-16-en-19-al + NADP(+) <=> H(+) + ent-kaur-16-en-19-ol + dioxygen + NADPH  (intracellular)
   Genes: SORBI_10g022520

14. ent-Kaur-16-ene,NADPH:oxygen oxidoreductase (hydroxylating) (MNXR33484_i), EC 1.14.13.78
   H2O + NADP(+) + ent-kaur-16-en-19-oate <=> ent-kaur-16-en-19-al + dioxygen + NADPH  (intracellular)
   Genes: SORBI_10g022520

15. ent-Kaur-16-en-19-oate,NADPH:oxygen oxidoreductase (hydroxylating) (MNXR33486_i), EC 1.14.13.79
   H(+) + dioxygen + NADPH + ent-kaur-16-en-19-oate <=> ent-7alpha-hydroxykaur-16-en-19-oate + H2O + NADP(+)  (intracellular)
   Genes: SORBI_10g000920

16. ent-Kaur-16-en-19-oate,NADPH:oxygen oxidoreductase (hydroxylating) (MNXR16515_i), EC 1.14.13.79
   H(+) + ent-7alpha-hydroxykaur-16-en-19-oate + dioxygen + NADPH <=> ent-6α, 7α-dihydroxykaur-16-en-19-oate + H2O + NADP(+)  (intracellular)
   Genes: SORBI_10g000920

17. (Gibberellin-1),2-oxoglutarate:oxygen oxidoreductase (2beta-hydroxylating) (MNXR7529_i), EC 1.14.11.13
   CO(2) + succinate(2-) + gibberellin A8 <=> gibberellin A1(1-) + 2-oxoglutarate + dioxygen  (intracellular)
   Genes: SORBI_03g002150 or SORBI_03g013450 or SORBI_03g035000 or SORBI_09g004520 or SORBI_09g025470 or SORBI_09g028360

18. (gibberellin-1),2-oxoglutarate:oxygen oxidoreductase (2beta-hydroxylating) (MNXR60086_i), EC 1.14.11.-, 1.14.11.13
   CO(2) + succinate(2-) + GA51 <=> 2-oxoglutarate + gibberellin A9 + dioxygen  (intracellular)
   Genes: SORBI_03g002150 or SORBI_03g013450 or SORBI_03g035000 or SORBI_09g004520 or SORBI_09g025470 or SORBI_09g028360

19. (gibberellin-44),2-oxoglutarate:oxygen oxidoreductase (MNXR60077_i), EC 1.14.11.12
   CO(2) + gibberellin A9 <=> GA24  (intracellular)
   Genes: SORBI_01g000580

20. (gibberellin-20),2-oxoglutarate:oxygen oxidoreductase (3beta-hydroxylating) (MNXR57815_i), EC 1.14.11.-, 1.14.11.15
   CO(2) + gibberellin A4 + succinate(2-) <=> 2-oxoglutarate + gibberellin A9 + dioxygen  (intracellular)
   Genes: SORBI_03g004020 or SORBI_09g005400

21. (gibberellin-1),2-oxoglutarate:oxygen oxidoreductase (2beta-hydroxylating) (MNXR60087_i), EC 1.14.11.-, 1.14.11.13
   CO(2) + succinate(2-) + GA34 <=> gibberellin A4 + 2-oxoglutarate + dioxygen  (intracellular)
   Genes: SORBI_03g002150 or SORBI_03g013450 or SORBI_03g035000 or SORBI_09g004520 or SORBI_09g025470 or SORBI_09g028360